# Virion - Hepatitis viruses - Labrus mixtus (cuckoo wrasse)
KEGG pathway lmix03272
Organism: Labrus mixtus (cuckoo wrasse) (Eukaryotes > Animals > Fishes > other Teleostei)
Genes are placed on KEGG's reference pathway by orthology. The organism may not use every step.
Class: Genetic Information Processing > Information processing in viruses

[Genes]
* 132959301: dipeptidyl peptidase 4-like [K01278; EC 3.4.14.5]
* fap (132987354): (RefSeq) dipeptidyl peptidase 4 isoform X1 [K01278; EC 3.4.14.5]
* egfra (132979283): (RefSeq) epidermal growth factor receptor [K04361; EC 2.7.10.1]
* 132994563: melanoma receptor tyrosine-protein kinase-like [K04361; EC 2.7.10.1]
* cldnk (132954259): (RefSeq) claudin k [K06087]
* cldn34a (132956509): (RefSeq) claudin-34 [K06087]
* 132956517: putative claudin-24 [K06087]
* cldn15a (132958241): (RefSeq) claudin-15a [K06087]
* cldn7a (132958604): (RefSeq) claudin-7-A [K06087]
* cldn10d (132959492): (RefSeq) claudin-10 [K06087]
* 132959548: claudin-34-like [K06087]
* 132959732: claudin-10-like [K06087]
* 132959756: putative claudin-24 [K06087]
* cldn10a (132959774): (RefSeq) claudin-10a [K06087]
* 132972114: claudin-19 [K06087]
* cldn5a (132974512): (RefSeq) claudin 5a [K06087]
* cldn26 (132974979): (RefSeq) putative claudin-24 [K06087]
* cldn19 (132977056): (RefSeq) claudin-19 isoform X1 [K06087]
* cldn1 (132978811): (RefSeq) claudin-1 [K06087]
* cldn15la (132979579): (RefSeq) claudin 15-like a [K06087]
* 132979890: claudin-17-like [K06087]
* cldn8.1 (132980702): (RefSeq) claudin-8 [K06087]
* 132980703: claudin-8-like [K06087]
* 132980794: claudin-3-like [K06087]
* 132980795: claudin-4-like [K06087]
* 132980812: claudin-4-like [K06087]
* cldnj (132980813): (RefSeq) claudin j [K06087]
* 132980815: claudin-4-like isoform X1 [K06087]
* 132980817: claudin-6-like [K06087]
* 132980818: claudin-4-like [K06087]
* 132980927: claudin-1-like [K06087]
* cldn31 (132983336): (RefSeq) claudin-9 [K06087]
* cldn12 (132984018): (RefSeq) claudin-12 [K06087]
* 132985477: claudin-20-like [K06087]
* 132986553: claudin-10-like [K06087]
* 132987238: claudin-14-like [K06087]
* 132987461: claudin-10-like [K06087]
* 132987462: claudin-10-like isoform X1 [K06087]
* 132987465: claudin-10-like [K06087]
* 132987466: claudin-10-like isoform X1 [K06087]
* 132987470: claudin-10-like [K06087]
* 132988151: claudin-4-like [K06087]
* 132988152: claudin-4-like [K06087]
* 132988153: claudin-4-like [K06087]
* 132988155: claudin-like protein ZF-A89 [K06087]
* 132988156: claudin-4-like [K06087]
* 132988157: claudin-4-like [K06087]
* 132988158: claudin-4-like [K06087]
* 132988160: claudin-4-like [K06087]
* 132988305: claudin-7-A-like [K06087]
* cldn2 (132988785): (RefSeq) claudin-2 [K06087]
* 132988886: claudin-15-like isoform X1 [K06087]
* cldn35 (132990933): (RefSeq) claudin-4 [K06087]
* 132992259: claudin-5-like [K06087]
* cldn23.1 (132992390): (RefSeq) claudin 23a [K06087]
* 132992936: claudin-20 [K06087]
* cldn23l (132993017): (RefSeq) claudin-23 [K06087]
* cldn11a (132993425): (RefSeq) claudin-11a [K06087]
* cldn11b (132994277): (RefSeq) claudin-11b [K06087]
* cldni (132995495): (RefSeq) claudin i [K06087]
* si:ch73-61d6.3 (132967816): occludin [K06088]
* oclna (132991816): occludin [K06088]
* hspg2 (132989995): (RefSeq) basement membrane-specific heparan sulfate proteoglycan core protein isoform X1 [K06255]
* zgc:65811 (132954612): (RefSeq) CD9 antigen isoform X1 [K06460]
* cd9b (132956113): (RefSeq) CD9 molecule b isoform X1 [K06460]
* cd9a (132972438): (RefSeq) CD9 molecule a isoform X1 [K06460]
* cd63 (132989929): (RefSeq) CD63 antigen [K06497]
* cd81b (132972617): (RefSeq) CD81 molecule b [K06508]
* 132977958: CD81 protein-like [K06508]
* lamp1a (132972817): (RefSeq) lysosome-associated membrane glycoprotein 1a [K06528]
* lamp2 (132982158): (RefSeq) lysosome-associated membrane glycoprotein 2 isoform X1 [K06528]
* lamp1b (132986763): (RefSeq) lysosome-associated membrane glycoprotein 1b [K06528]
* epcam (132975846): (RefSeq) epithelial cell adhesion molecule [K06737]
* tsg101a (132973213): (RefSeq) tumor susceptibility 101a [K12183]
* chmp4ba (132977004): (RefSeq) charged multivesicular body protein 4b [K12194]
* 132989614: charged multivesicular body protein 4b-like [K12194]
* 132958660: vacuolar protein-sorting-associated protein 4 [K12196]
* vps4a (132973162): vacuolar protein-sorting-associated protein 4 [K12196]
* vps4b (132979169): vacuolar protein-sorting-associated protein 4 [K12196]
* chmp1a (132973158): (RefSeq) charged multivesicular body protein 1a [K12197]
* 132982418: charged multivesicular body protein 1B1-like [K12197]
* chmp1b (132988261): (RefSeq) charged multivesicular body protein 1b [K12197]
* pdcd6ip (132991209): (RefSeq) programmed cell death 6-interacting protein isoform X1 [K12200]
* ldlra (132953943): low-density lipoprotein receptor [K12473]
* ldlrb (132991812): low-density lipoprotein receptor [K12473]
* scarb1 (132991886): (RefSeq) scavenger receptor class B member 1 isoform X1 [K13885]
* slc10a1 (132984788): solute carrier family 10 (sodium/bile acid cotransporter), member 1 [K14341]
* 132993503: solute carrier family 10 (sodium/bile acid cotransporter), member 1 [K14341]
* chmp7 (132973932): (RefSeq) charged multivesicular body protein 7 [K15053]
* ist1 (132973318): vacuolar protein sorting-associated protein IST1 [K19476]
* tgoln2 (132974033): trans-Golgi network integral membrane protein [K27870]
